Organism: Mus musculus (translated from human by orthology)
Evidence: text mining, prediction, high-throughput screens or automatic expansion of pathway diagrams; not curated as such by hand

Text-mined or predicted regulation:
- Transcription factors without a cited paper, each regulates transcription of [this gene product]: Adnp, Bcl6, Bhlhe40, E2f6, Ebf1, Erg, Fli1, Hnf4g, Hoxa9, Hsf1, Klf9, Meis1, Myb, Nr2f1, Nr2f6, Nrf1, Sox6, Tcf3, Thap1, Zbtb7a, Zc3h8, Znf143, Znf263 [ReMap, DoRothEA confidence D]; Cebpa, E2f4, Egr1, Esr1, Ets1, Foxa1, Foxp1, Mitf, Tfap2c [PAZAR, DoRothEA confidence D]; Ctcf, Hnf4a, Spi1 [PAZAR, ReMap, DoRothEA confidence B]; Elf1 [ENCODE-proximal, ReMap, DoRothEA confidence D]

Target: Lhpp
Identifier: Q9D7I5
Protein name: Phospholysine phosphohistidine inorganic pyrophosphate phosphatase